Organism: Levilactobacillus parabrevis ATCC 53295. Proteins placed by automatic annotation (unreviewed entries).

Sub-pathway: XMP from xanthine
Step 1 of 1: xanthine phosphoribosyltransferase (EC 2.4.2.22). Genes: xpt (FD07_GL000797, A0A0R1GR05)
  XMP + diphosphate = xanthine + 5-phospho-alpha-D-ribose 1-diphosphate [RHEA:10800]

Pathway: XMP biosynthesis via salvage pathway (purine metabolism) in Levilactobacillus parabrevis ATCC 53295.
